One subsystem of EMBL GEMs Brachybacterium massiliense mt5, a genome-scale metabolic model of Brachybacterium massiliense mt5: 80 reactions and 71 genes.
The model file names no subsystems; reactions are grouped by the subsystem or pathway that their identifiers have in BiGG, VMH, KEGG or MetaCyc, so a group may be only a fragment of its pathway.

- H+ [extracellular space] + 2-Phosphoglycolate [extracellular space] ⇌ 2-Phosphoglycolate [cytosol] + H+ [cytosol]. 2 Phosphoglycolate transport inout via proton symport, no gene assigned.
- L Arabinitol [extracellular space] ⇌ L Arabinitol [cytosol]. L arabinitol transport via passive diffusion, no gene assigned.
- Acetyl-cystine-bimane [cytosol] ⇌ Acetyl-cystine-bimane [extracellular space]. ACYSBMNt, no gene assigned.
- Putrescine [cytosol] + Agmatine [periplasm] ⇌ Agmatine [cytosol] + Putrescine [periplasm]. Agmatine/putrescine antiporter (periplasm), encoded by WP_087486440.1.
- ATP [cytosol] + H2O [cytosol] + L-Arabinose [extracellular space] → ADP [cytosol] + L-Arabinose [cytosol] + H+ [cytosol] + Phosphate [cytosol]. L-arabinose transport via ABC system (EC 3.6.3.17), encoded by WP_087483858.1 or (WP_087483863.1 and WP_087484293.1 and WP_087484351.1).
- L-Arabinose [extracellular space] + H+ [extracellular space] ⇌ L-Arabinose [cytosol] + H+ [cytosol]. L-arabinose transport via proton symport, encoded by WP_087486429.1.
- Bimane [cytosol] ⇌ Bimane [extracellular space]. BMNt, no gene assigned.
- Calcium [cytosol] + H+ [extracellular space] ⇌ H+ [cytosol] + Calcium [extracellular space]. Calcium transport inout via proton antiporter, encoded by WP_087484051.1.
- ATP [cytosol] + Cadmium [cytosol] + H2O [cytosol] → ADP [cytosol] + H+ [cytosol] + Phosphate [cytosol] + Cadmium [extracellular space]. Cadmium transport out via ABC system (EC 3.6.3.46), encoded by WP_087484037.1 or WP_087484056.1.
- Cadmium [cytosol] + H+ [extracellular space] + Potassium [extracellular space] → H+ [cytosol] + Potassium [cytosol] + Cadmium [extracellular space]. Cadminum transport out via antiport, encoded by WP_087484031.1.
- ATP [cytosol] + H2O [cytosol] + Choline [extracellular space] → ADP [cytosol] + Choline [cytosol] + H+ [cytosol] + Phosphate [cytosol]. Choline transport via ABC system, encoded by WP_087486006.1 and WP_087486007.1 and WP_087486008.1 and WP_087486009.1.
- ATP [cytosol] + H2O [cytosol] + Choline sulfate [extracellular space] → ADP [cytosol] + H+ [cytosol] + Phosphate [cytosol] + Choline sulfate [cytosol]. Choline sulfate transport in via ABC system, no gene assigned.
- H+ [cytosol] + 2 Chloride [extracellular space] ⇌ 2 Chloride [cytosol] + H+ [extracellular space]. Chloride transport via proton antiport (2:1) (periplasm), no gene assigned.
- Co2+ [cytosol] ⇌ Co2+ [extracellular space]. Cobalt (Co+2) transport via diffusion (extracellular to cytoplasm), no gene assigned.
- ATP [cytosol] + H2O [cytosol] + L-Carnitine [extracellular space] → ADP [cytosol] + L-Carnitine [cytosol] + H+ [cytosol] + Phosphate [cytosol]. L-carnitine transport via ABC system, encoded by WP_087486006.1 and WP_087486007.1 and WP_087486008.1 and WP_087486009.1.
- Cytosine [extracellular space] + H+ [extracellular space] → Cytosine [cytosol] + H+ [cytosol]. Cytosine transport in via proton symport, encoded by WP_087486262.1.
- Cytidine [extracellular space] + H+ [extracellular space] → Cytidine [cytosol] + H+ [cytosol]. Cytidine transport in via proton symport, encoded by WP_087483881.1.
- D-Alanine [extracellular space] + H+ [extracellular space] ⇌ D-Alanine [cytosol] + H+ [cytosol]. D-alanine transport via proton symport, encoded by WP_087484985.1 or WP_087485906.1 or WP_087486440.1.
- Dihydroxyacetone [extracellular space] ⇌ Dihydroxyacetone [cytosol]. Dihydroxyacetone transport via facilitated diffusion, no gene assigned.
- H+ [extracellular space] + D-Serine [extracellular space] ⇌ H+ [cytosol] + D-Serine [cytosol]. D-serine transport via proton symport, encoded by WP_087486440.1.
- ATP [cytosol] + H2O [cytosol] + Fe2+ [extracellular space] → ADP [cytosol] + Fe2+ [cytosol] + H+ [cytosol] + Phosphate [cytosol]. Iron (II) transport via ABC system, encoded by WP_087485399.1 or (WP_087484518.1 and WP_087485337.1).
- ATP [cytosol] + H2O [cytosol] + Fe3+ [extracellular space] → ADP [cytosol] + Fe3+ [cytosol] + H+ [cytosol] + Phosphate [cytosol]. Iron (III) transport via ABC system (EC 3.6.3.30), encoded by (WP_087484518.1 and WP_087485337.1) or (WP_087483878.1 and WP_087483919.1 and WP_087485344.1) or (WP_087483878.1 and WP_087485344.1 and WP_087486364.1).
- H+ [extracellular space] + Folate [extracellular space] ⇌ H+ [cytosol] + Folate [cytosol]. Folate transport via proton simport, no gene assigned.
- Formate [extracellular space] + H+ [extracellular space] → Formate [cytosol] + H+ [cytosol]. Formate transport in via proton symport, encoded by WP_087486266.1.
- D-Fructose [periplasm] + H+ [periplasm] → D-Fructose [cytosol] + H+ [cytosol]. D-fructose transport in via proton symport (periplasm), encoded by WP_087485332.1.
- Fumarate [extracellular space] + H+ [extracellular space] ⇌ Fumarate [cytosol] + H+ [cytosol]. Fumarate reversible transport via symport, encoded by WP_087485902.1.
- D-Galactonate [extracellular space] + H+ [extracellular space] ⇌ D-Galactonate [cytosol] + H+ [cytosol]. D-galactonate transport via proton symport, reversible, no gene assigned.
- D-Galactose [extracellular space] + H+ [extracellular space] → D-Galactose [cytosol] + H+ [cytosol]. D galactose transport in via proton symport, encoded by WP_087486429.1.
- D-Galacturonate [extracellular space] + H+ [extracellular space] ⇌ D-Galacturonate [cytosol] + H+ [cytosol]. D-galacturonate transport via proton symport, reversible, encoded by WP_087486220.1.
- H+ [extracellular space] + D Gluconate [extracellular space] → H+ [cytosol] + D Gluconate [cytosol]. D gluconate transport via proton symport, encoded by WP_087484871.1 or WP_087486221.1.
- D-Gluconate [extracellular space] + H+ [extracellular space] ⇌ D-Gluconate [cytosol] + H+ [cytosol]. D-gluconate transport via proton symport, reversible, encoded by WP_087486221.1.
- D-Glucuronate [extracellular space] + H+ [extracellular space] ⇌ D-Glucuronate [cytosol] + H+ [cytosol]. D-glucuronate transport via proton symport, reversible, encoded by WP_087486220.1.
- ATP [cytosol] + H2O [cytosol] + L-Glutamate [extracellular space] → ADP [cytosol] + L-Glutamate [cytosol] + H+ [cytosol] + Phosphate [cytosol]. L-glutamate transport via ABC system (EC 3.6.3.21), encoded by WP_087484671.1 and WP_087484967.1.
- ATP [cytosol] + H2O [cytosol] + Beta-1,3/1,4-glucan (Barley, n=6, Glc beta1->3,4 Glc) [extracellular space] → ADP [cytosol] + H+ [cytosol] + Phosphate [cytosol] + Beta-1,3/1,4-glucan (Barley, n=6, Glc beta1->3,4 Glc) [cytosol]. Glucan transport via ATP transporter, no gene assigned.
- ATP [cytosol] + H2O [cytosol] + Beta-1,3/1,4-glucan (Barley, n=4, Glc beta1->3,4 Glc) [extracellular space] → ADP [cytosol] + H+ [cytosol] + Phosphate [cytosol] + Beta-1,3/1,4-glucan (Barley, n=4, Glc beta1->3,4 Glc) [cytosol]. Glucan transport via ATP transporter, no gene assigned.
- ATP [cytosol] + H2O [cytosol] + Glycine betaine [extracellular space] → ADP [cytosol] + Glycine betaine [cytosol] + H+ [cytosol] + Phosphate [cytosol]. Glycine betaine transport via ABC system, encoded by WP_087486006.1 and WP_087486007.1 and WP_087486008.1 and WP_087486009.1.
- Glycine betaine [extracellular space] + H+ [extracellular space] ⇌ Glycine betaine [cytosol] + H+ [cytosol]. Glycine betaine transport via proton symport, reversible, encoded by WP_087484734.1.
- ATP [cytosol] + H2O [cytosol] + Glycerol 3-phosphate [extracellular space] → ADP [cytosol] + Glycerol 3-phosphate [cytosol] + H+ [cytosol] + Phosphate [cytosol]. Sn-Glycerol 3-phosphate transport via ABC system (EC 3.6.3.20), encoded by WP_087483340.1 and WP_087485994.1 and WP_087485995.1 and WP_087485996.1.
- Glycerol [extracellular space] → Glycerol [cytosol]. Glycerol transport via uniport (facilitated diffusion), encoded by WP_087486000.1.
- H+ [periplasm] + Hexadecanoate (n-C16:0) [periplasm] → H+ [cytosol] + Hexadecanoate (n-C16:0) [cytosol]. Hexadecanoate transport via proton symport, encoded by WP_087483319.1.
- Hg2+ [extracellular space] ⇌ Hg2+ [cytosol]. Mercury transport, encoded by WP_087484057.1.
- H+ [extracellular space] + L-Histidine [extracellular space] ⇌ H+ [cytosol] + L-Histidine [cytosol]. L histidine reversible transport via proton symport, encoded by WP_087486048.1 or WP_087486440.1.
- H+ [extracellular space] + Myo-Inositol [extracellular space] ⇌ H+ [cytosol] + Myo-Inositol [cytosol]. Inositol transport in via proton symport, no gene assigned.
- ATP [cytosol] + H2O [cytosol] + Lactose [extracellular space] → ADP [cytosol] + H+ [cytosol] + Lactose [cytosol] + Phosphate [cytosol]. Lactose transport via ABC system (import), encoded by (WP_087485898.1 and WP_087485899.1 and WP_087486415.1) or (WP_087485978.1 and WP_087485979.1 and WP_087486427.1).
- L-Lactate [cytosol] + H+ [extracellular space] → H+ [cytosol] + L-Lactate [extracellular space]. L LACt3, encoded by WP_087484349.1.
- ATP [cytosol] + H2O [cytosol] + Laminaribiose [extracellular space] → ADP [cytosol] + H+ [cytosol] + Phosphate [cytosol] + Laminaribiose [cytosol]. Laminoribiose transport via ABC-transporter, no gene assigned.
- H+ [extracellular space] + L-Malate [extracellular space] ⇌ H+ [cytosol] + L-Malate [cytosol]. L malate reversible transport via proton symport, encoded by WP_087485902.1.
- ATP [cytosol] + H2O [cytosol] + Maltoheptaose [extracellular space] → ADP [cytosol] + H+ [cytosol] + Maltoheptaose [cytosol] + Phosphate [cytosol]. MALTHPabc, no gene assigned.
- Magnesium [extracellular space] → Magnesium [cytosol]. Magnesium transport in/out via permease (no H+), encoded by WP_087483221.1 or WP_087486300.1.
- ATP [cytosol] + H2O [cytosol] + Mn2+ [extracellular space] → ADP [cytosol] + H+ [cytosol] + Mn2+ [cytosol] + Phosphate [cytosol]. Manganese transport via ABC system (EC 3.6.3.35), encoded by WP_087485289.1 or (WP_087485290.1 and WP_087486357.1).
- Phosphoenolpyruvate [cytosol] + D-Mannitol [extracellular space] → D-Mannitol 1-phosphate [cytosol] + Pyruvate [cytosol]. Mannitol transport via PEP:Pyr PTS, no gene assigned.
- H+ [extracellular space] + Nitrate [extracellular space] → H+ [cytosol] + Nitrate [cytosol]. Nitrate transport in via proton symport, no gene assigned.
- Nitrite [cytosol] + Nitrate [extracellular space] → Nitrate [cytosol] + Nitrite [extracellular space]. Nitrate transport in via nitrite antiport, no gene assigned.
- H+ [periplasm] + Undecaprenyl diphosphate galactose-rhamnose-mannose-abequose-acetyl [cytosol] → H+ [cytosol] + Undecaprenyl diphosphate galactose-rhamnose-mannose-abequose-acetyl [periplasm]. O-antigen unit (O5) translocase, no gene assigned.
- Undecaprenyl diphosphate galactose-rhamnose-mannose-abequose-acetyl [periplasm] → Undecaprenyl diphosphate galactose-rhamnose-mannose-abequose-acetyl [extracellular space]. O-antigen unit (O5) translocase, no gene assigned.
- H+ [extracellular space] + L-Phenylalanine [extracellular space] ⇌ H+ [cytosol] + L-Phenylalanine [cytosol]. L phenylalanine reversible transport via proton symport, encoded by WP_087486440.1.
- ATP [cytosol] + H2O [cytosol] + Phosphate [extracellular space] → ADP [cytosol] + H+ [cytosol] + 2 Phosphate [cytosol]. Phosphate transport via ABC system (EC 3.6.3.27), encoded by WP_087485626.1.
- ATP [cytosol] + H2O [cytosol] + L-Proline [extracellular space] → ADP [cytosol] + H+ [cytosol] + Phosphate [cytosol] + L-Proline [cytosol]. L-proline transport via ABC system, encoded by WP_087486006.1 and WP_087486007.1 and WP_087486008.1 and WP_087486009.1.
- H+ [extracellular space] + Raffinose [extracellular space] → H+ [cytosol] + Raffinose [cytosol]. Raffinose transport in via proton symport, no gene assigned.
- H+ [extracellular space] + L-Serine [extracellular space] ⇌ H+ [cytosol] + L-Serine [cytosol]. L serine reversible transport via proton symport, encoded by WP_087486440.1.
- H+ [extracellular space] + Shikimate [extracellular space] ⇌ H+ [cytosol] + Shikimate [cytosol]. SKMt2, encoded by WP_087483405.1.
- H+ [extracellular space] + Sulfate [extracellular space] → H+ [cytosol] + Sulfate [cytosol]. Sulfate transport in via proton symport, encoded by WP_087483906.1 or WP_087486113.1.
- ATP [cytosol] + H2O [cytosol] + Taurine [extracellular space] → ADP [cytosol] + H+ [cytosol] + Phosphate [cytosol] + Taurine [cytosol]. Taurine transport via ABC system (EC 3.6.3.36), encoded by WP_087484618.1 and WP_087485881.1 and WP_087486411.1.
- H+ [extracellular space] + Thymidine [extracellular space] → H+ [cytosol] + Thymidine [cytosol]. Thymidine transport in via proton symport, encoded by WP_087483881.1.
- H+ [extracellular space] + Thymine [extracellular space] ⇌ H+ [cytosol] + Thymine [cytosol]. Thymine transport inout via proton symport, no gene assigned.
- H+ [extracellular space] + L-Threonine [extracellular space] ⇌ H+ [cytosol] + L-Threonine [cytosol]. L threonine reversible transport via proton symport, encoded by WP_087484091.1.
- H+ [extracellular space] + L-Tryptophan [extracellular space] ⇌ H+ [cytosol] + L-Tryptophan [cytosol]. L tryptophan reversible transport via proton symport, encoded by WP_087486440.1.
- H+ [extracellular space] + L-Tyrosine [extracellular space] ⇌ H+ [cytosol] + L-Tyrosine [cytosol]. L tyrosine reversible transport via proton symport, encoded by WP_087486440.1.
- H+ [extracellular space] + Uracil [extracellular space] → H+ [cytosol] + Uracil [cytosol]. Uracil transport in via proton symport, encoded by WP_087484724.1.
- H+ [extracellular space] + Urate [extracellular space] ⇌ H+ [cytosol] + Urate [cytosol]. Urate permease, encoded by WP_087483800.1.
- H+ [extracellular space] + Xanthine [extracellular space] → H+ [cytosol] + Xanthine [cytosol]. Xanthine transport in via proton symport, encoded by WP_087483800.1.
- ATP [cytosol] + H2O [cytosol] + Xylotriose [extracellular space] → ADP [cytosol] + H+ [cytosol] + Phosphate [cytosol] + Xylotriose [cytosol]. Xylotriose ABC transport, no gene assigned.
- ATP [cytosol] + H2O [cytosol] + D-Xylose [extracellular space] → ADP [cytosol] + H+ [cytosol] + Phosphate [cytosol] + D-Xylose [cytosol]. D-xylose transport via ABC system, encoded by WP_053917797.1 and WP_087483953.1 and WP_087483954.1.
- ATP [cytosol] + H2O [cytosol] + Xylan (4 backbone units, 1 glcur side chain) [extracellular space] → ADP [cytosol] + H+ [cytosol] + Phosphate [cytosol] + Xylan (4 backbone units, 1 glcur side chain) [cytosol]. Oligo-xylan ABC transport, no gene assigned.
- ATP [cytosol] + H2O [cytosol] + Xylobiose [extracellular space] → ADP [cytosol] + H+ [cytosol] + Phosphate [cytosol] + Xylobiose [cytosol]. Xylobiose ABC transport, no gene assigned.
- H+ [extracellular space] + D-Xylose [extracellular space] → H+ [cytosol] + D-Xylose [cytosol]. D-xylose transport in via proton symport, encoded by WP_087486429.1.
- ATP [cytosol] + H2O [cytosol] + Cu2+ [extracellular space] → ADP [cytosol] + Cu2+ [cytosol] + H+ [cytosol] + Phosphate [cytosol]. Copper transport via ABC system (EC 3.6.3.4), encoded by WP_087483154.1.
- ATP [cytosol] + Cu2+ [cytosol] + H2O [cytosol] → ADP [cytosol] + H+ [cytosol] + Phosphate [cytosol] + Cu2+ [extracellular space]. Copper export via ATPase (EC 3.6.3.4), encoded by WP_087483154.1 or WP_087484308.1 or WP_087484987.1 or WP_087486342.1.
- Zinc [cytosol] + H+ [extracellular space] + Potassium [extracellular space] → H+ [cytosol] + Potassium [cytosol] + Zinc [extracellular space]. Zinc transport out via antiport, encoded by WP_087484031.1.
- ATP [cytosol] + H2O [cytosol] + Zinc [extracellular space] → ADP [cytosol] + H+ [cytosol] + Phosphate [cytosol] + Zinc [cytosol]. Zinc transport via ABC system (EC 3.6.3.5), encoded by WP_087485289.1 or (WP_087485290.1 and WP_087486357.1).

Genes: WP_087486440.1, WP_087483858.1, WP_087483863.1, WP_087484293.1, WP_087484351.1, WP_087486429.1, WP_087484051.1, WP_087484037.1, WP_087484056.1, WP_087484031.1, WP_087486006.1, WP_087486007.1, WP_087486008.1, WP_087486009.1, WP_087486262.1, WP_087483154.1, WP_087484308.1, WP_087484987.1, WP_087486342.1, WP_087483881.1, WP_087484985.1, WP_087485906.1, WP_087485399.1, WP_087484518.1, WP_087485337.1, WP_087483878.1, WP_087483919.1, WP_087485344.1, WP_087486364.1, WP_087486266.1, WP_087485332.1, WP_087485902.1, WP_087486220.1, WP_087484871.1, WP_087486221.1, WP_087484671.1, WP_087484967.1, WP_087484734.1, WP_087483340.1, WP_087485994.1, WP_087485995.1, WP_087485996.1, WP_087486000.1, WP_087483319.1, WP_087484057.1, WP_087486048.1, WP_087485898.1, WP_087485899.1, WP_087486415.1, WP_087485978.1, WP_087485979.1, WP_087486427.1, WP_087484349.1, WP_087483221.1, WP_087486300.1, WP_087485289.1, WP_087485290.1, WP_087486357.1, WP_087485626.1, WP_087483405.1, WP_087483906.1, WP_087486113.1, WP_087484618.1, WP_087485881.1, WP_087486411.1, WP_087484091.1, WP_087484724.1, WP_087483800.1, WP_053917797.1, WP_087483953.1, WP_087483954.1

Subsystem: Transport